RNA degradation - Triplophysa dalaica
KEGG pathway tdw03018
Organism: Triplophysa dalaica (Eukaryotes > Animals > Fishes > Cypriniformes)
Derived from the reference map by orthology, which does not show that the pathway is active here.
Class: Genetic Information Processing > Folding, sorting and degradation

Interactions and regulation (reference wiring, genes placed by orthology):
* pan2 binds pan3.
* pabpc4 group (pabpc4, 130417140 [PABPC], 130417423 [PABPC], 130429346 [PABPC], 130429398 [PABPC]) binds btg3 group (btg3, btg4, btg1, tob1a, btg2, tob1b, 130426744 [TOB], si:dkey-42i9.4, si:dkey-79d12.5).
* pabpc4 group activates pan3 by binding.
* pabpc4 group activates cnot8/cnot7.

Genes:
* pfkma (130409458): 6-phosphofructokinase 1 [K00850; EC 2.7.1.11]
* pfklb (130410024): 6-phosphofructokinase 1 [K00850; EC 2.7.1.11]
* pfkpa (130412966): 6-phosphofructokinase 1 [K00850; EC 2.7.1.11]
* pfkpb (130417622): 6-phosphofructokinase 1 [K00850; EC 2.7.1.11]
* pfkmb (130424377): 6-phosphofructokinase 1 [K00850; EC 2.7.1.11]
* pfkla (130427313): 6-phosphofructokinase 1 [K00850; EC 2.7.1.11]
* 130432200: polyribonucleotide nucleotidyltransferase [K00962; EC 2.7.7.8]
* parn (130437174): poly(A)-specific ribonuclease [K01148; EC 3.1.13.4]
* eno1a (130408867): enolase 1/2/3 [K01689; EC 4.2.1.11]
* eno3 (130409232): enolase 1/2/3 [K01689; EC 4.2.1.11]
* eno2 (130416020): enolase 1/2/3 [K01689; EC 4.2.1.11]
* eno1b (130424539): enolase 1/2/3 [K01689; EC 4.2.1.11]
* tent4a (130415971): non-canonical poly(A) RNA polymerase PAPD5/7 [K03514; EC 2.7.7.19]
* tent4b (130421279): non-canonical poly(A) RNA polymerase PAPD5/7 [K03514; EC 2.7.7.19]
* 130432478: non-canonical poly(A) RNA polymerase PAPD5/7 [K03514; EC 2.7.7.19]
* exosc9 (130435738): exosome complex component RRP45 [K03678]
* exosc2 (130420067): exosome complex component RRP4 [K03679]
* hspa9 (130438017): molecular chaperone DnaK [K04043]
* hspd1 (130427960): chaperonin GroEL [K04077; EC 5.6.1.7]
* exosc1 (130440291): exosome complex component CSL4 [K07573]
* cnot4a (130414414): CCR4-NOT transcription complex subunit 4 [K10643; EC 2.3.2.27]
* cnot4b (130420576): CCR4-NOT transcription complex subunit 4 isoform X1 [K10643; EC 2.3.2.27]
* exosc4 (130417235): exosome complex component RRP41 [K11600]
* pan2 (130409030): PAB-dependent poly(A)-specific ribonuclease subunit 2 [K12571; EC 3.1.13.4]
* pan3 (130413134): PAB-dependent poly(A)-specific ribonuclease subunit 3 [K12572]
* cnot3b (130415765): CCR4-NOT transcription complex subunit 3 [K12580]
* cnot3a (130432491): CCR4-NOT transcription complex subunit 3 [K12580]
* cnot8 (130407993): CCR4-NOT transcription complex subunit 7/8 [K12581]
* cnot7 (130437829): CCR4-NOT transcription complex subunit 7/8 [K12581]
* dcps (130411278): m7GpppX diphosphatase [K12584; EC 3.6.1.59]
* dis3 (130438290): exosome complex exonuclease DIS3/RRP44 [K12585; EC 3.1.13.-]
* exosc8 (130412124): exosome complex component RRP43 [K12586]
* exosc6 (130425525): exosome complex component MTR3 [K12587]
* exosc7 (130415727): exosome complex component RRP42 [K12589]
* exosc5 (130436018): exosome complex component RRP46 [K12590]
* exosc10 (130409746): exosome complex exonuclease RRP6 [K12591; EC 3.1.13.-]
* 130431839: exosome complex protein LRP1 [K12592]
* c1d (130431869): exosome complex protein LRP1 [K12592]
* mphosph6 (130413903): M-phase phosphoprotein 6, animal type [K12593]
* zcchc7 (130436412): protein AIR1/2 [K12597]
* mtrex (130412213): ATP-dependent RNA helicase DOB1 [K12598; EC 5.6.2.6]
* skic2 (130415829): antiviral helicase SKI2 [K12599; EC 5.6.2.6]
* skic3 (130419050): superkiller protein 3 [K12600]
* skic8 (130414041): WD repeat-containing protein 61 [K12602]
* cnot6a (130407886): CCR4-NOT transcription complex subunit 6 [K12603; EC 3.1.13.4]
* cnot6l (130419529): CCR4-NOT transcription complex subunit 6 [K12603; EC 3.1.13.4]
* cnot6b (130438221): CCR4-NOT transcription complex subunit 6 [K12603; EC 3.1.13.4]
* cnot1 (130414117): CCR4-NOT transcription complex subunit 1 [K12604]
* cnot2 (130413897): CCR4-NOT transcription complex subunit 2 [K12605]
* cnot9 (130430785): CCR4-NOT transcription complex subunit 9 [K12606]
* cnot10 (130433440): CCR4-NOT transcription complex subunit 10 [K12607]
* dcp1a (130439887): mRNA-decapping enzyme 1A isoform X1 [K12610; EC 3.-.-.-]
* dcp1b (130420344): mRNA-decapping enzyme 1B [K12611; EC 3.-.-.-]
* dcp2 (130411338): mRNA-decapping enzyme subunit 2 [K12613; EC 3.6.1.62]
* ddx61 (130432552): probable ATP-dependent RNA helicase ddx6 [K12614; EC 5.6.2.7]
* ddx6 (130435595): probable ATP-dependent RNA helicase DDX6 [K12614; EC 5.6.2.7]
* edc3 (130414539): enhancer of mRNA-decapping protein 3 [K12615]
* 130435366: enhancer of mRNA-decapping protein 3 [K12615]
* edc4 (130435594): enhancer of mRNA-decapping protein 4 [K12616]
* patl1 (130412527): DNA topoisomerase 2-associated protein PAT1 [K12617]
* xrn1 (130418128): 5'-3' exoribonuclease 1 isoform X1 [K12618; EC 3.1.13.-]
* xrn2 (130434235): 5'-3' exoribonuclease 2 [K12619; EC 3.1.13.-]
* lsm1 (130406902): U6 snRNA-associated Sm-like protein LSm1 [K12620]
* lsm2 (130424872): smx5 [K12621]
* lsm3 (130430123): snRNA-associated Sm-like protein LSm3 [K12622]
* lsm4 (130410193): U6 snRNA-associated Sm-like protein LSm4 [K12623]
* lsm5 (130439138): U6 snRNA-associated Sm-like protein LSm5 [K12624]
* lsm6 (130408167): U6 snRNA-associated Sm-like protein LSm6 [K12625]
* lsm7 (130430800): U6 snRNA-associated Sm-like protein LSm7 isoform X1 [K12626]
* lsm8 (130420565): LSM8 homolog, U6 small nuclear RNA associated [K12627]
* 130417140: embryonic polyadenylate-binding protein-like [K13126]
* 130417423: uncharacterized protein LOC130417423 [K13126]
* 130429346: polyadenylate-binding protein 1A-like isoform X1 [K13126]
* 130429398: polyadenylate-binding protein 1A-like isoform X1 [K13126]
* pabpc4 (130436549): polyadenylate-binding protein 4 isoform X1 [K13126]
* dhx36 (130435819): ATP-dependent RNA helicase DHX36 [K14442; EC 5.6.2.6]
* btg3 (130411718): protein Tob/BTG [K14443]
* btg4 (130420190): protein Tob/BTG [K14443]
* btg1 (130420652): protein Tob/BTG [K14443]
* 130426744: protein Tob/BTG [K14443]
* tob1a (130426935): protein Tob/BTG [K14443]
* si:dkey-42i9.4 (130429995): protein Tob/BTG [K14443]
* btg2 (130430171): protein Tob/BTG [K14443]
* si:dkey-79d12.5 (130432878): protein Tob/BTG [K14443]
* tob1b (130438873): protein Tob/BTG [K14443]
* zgc:103759 (130409569): U8 snoRNA-decapping enzyme [K16855; EC 3.6.1.62, 3.6.1.64]
* dis3l (130426721): DIS3-like exonuclease 1 [K18681; EC 3.1.13.-]
